A KEGG organism pathway
Organism: Mycolicibacterium parafortuitum (Prokaryotes > Bacteria > Actinomycetota > Mycolicibacterium)
Projected from a reference pathway through KEGG orthologs, so not all of it need apply to this organism.
Only part of this genome's gene assignments is listed here.

Reactions
1,2-Dichloroethane => 2-Chloroethanol. 1,2-Dichloroethane + H2O <=> 2-Chloroethanol + Hydrochloric acid (R05284, EC 3.8.1.5). Catalysed by haloalkane dehalogenase: dhaA (MPNTM1_04687).
Chloroacetaldehyde => Chloroacetic acid. Chloroacetaldehyde + NAD+ + H2O <=> Chloroacetic acid + NADH + H+ (R05286, EC 1.2.1.3). Catalysed by aldehyde dehydrogenase (NAD+): MPNTM1_05113, MPNTM1_05349.
Chloroacetic acid => Glycolate. Chloroacetic acid + H2O <=> Glycolate + Hydrochloric acid (R05287, EC 3.8.1.2). Catalysed by 2-haloacid dehalogenase: dehII (MPNTM1_00377), MPNTM1_01157.
trans-1,3-Dichloropropene => trans-3-Chloro-2-propene-1-ol. trans-1,3-Dichloropropene + H2O <=> trans-3-Chloro-2-propene-1-ol + Hydrochloric acid (R05367, EC 3.8.1.5). Catalysed by haloalkane dehalogenase: dhaA.
trans-3-Chloroallyl aldehyde => trans-3-Chloroacrylic acid. trans-3-Chloroallyl aldehyde + H2O <=> trans-3-Chloroacrylic acid + 2 H+ (R05237, EC 1.2.1.3). Catalysed by aldehyde dehydrogenase (NAD+): MPNTM1_05113, MPNTM1_05349.
cis-1,3-Dichloropropene => cis-3-Chloro-2-propene-1-ol. cis-1,3-Dichloropropene + H2O <=> cis-3-Chloro-2-propene-1-ol + Hydrochloric acid (R05368, EC 3.8.1.5). Catalysed by haloalkane dehalogenase: dhaA.
cis-3-Chloroallyl aldehyde => cis-3-Chloroacrylic acid. cis-3-Chloroallyl aldehyde + H2O <=> cis-3-Chloroacrylic acid + 2 H+ (R05238, EC 1.2.1.3). Catalysed by aldehyde dehydrogenase (NAD+): MPNTM1_05113, MPNTM1_05349.

The pathway described above: Chloroalkane and chloroalkene degradation - Mycolicibacterium parafortuitum
KEGG pathway mpat00625
Class: Metabolism > Xenobiotics biodegradation and metabolism
